MapMan bin: RNA processing > ribonuclease activities > RNA-dependent RNase P complex > component RPP30/POP2
Species: Durio zibethinus
Database: MapMan bin assignment (PLAZA 5.0)
Identifier: 16.6.3.2
Parent bin: RNA processing > ribonuclease activities > RNA-dependent RNase P complex

Genes assigned to this bin (1):
- Duzib150G0770
